GDP-L-fucose biosynthesis I (from GDP-D-mannose)

Organism: Zea mays B73
Source: MaizeGDB_E2P2_B73 E2P2 pathway table (computationally predicted pathway/genome database)

Identifier: PWY-66
Synonyms: GDP-L-fucose biosynthesis I (de novo synthesis)
Pathway class: GDP-sugar Biosynthesis
Linked pathways: GDP-α-D-mannose -> GDP-mannose biosynthesis; GDP-α-D-mannose -> GDP-mannose biosynthesis
Evidence in the reference record: experimental

Summary (from the reference record of this pathway):
General Information: L-Fucose is an important monosaccharide found in a diverse array of organisms. It is a carbohydrate component of bacterial lipopolysaccharides, mammalian and plant glycoproteins (such as the human antigenic glycoproteins or glycolipids of erythrocyte membranes) and various plant cell wall polysaccharides. It is found in xyloglucans and rhamnogalacturonans I and II. Fucosylation is performed by fucosyltransferases which require the activated form GDP-L-fucose (GDP-Fuc) as the donor substrate. The formation of UDP-Fuc occurs via two routes: a) a de novo synthesis route from GDP-D-mannose (this pathway), and b) a salvage pathway leading to the formation of UDP-Fuc from free L-fucose (GDP-L-fucose biosynthesis II (from L-fucose)). Key Notes on the Enzymes: The de novo synthesis of GDP-Fuc from GDP-D-mannose (GDP-Man) comprises three catalytic steps, a 4,6-dehydration, a 3,5-epimerization, and a 4-reduction. The first reaction step is catalyzed by GDP-D-mannose-4,6-dehydratase which involved the formation of the intermediate GDP-4-keto-6-deoxy-D-mannose. In Arabidopsis, the MUR1 encodes a protein which was shown to possess this catalytic activity. In Arabidopsis, E.coli and humans, the second and third reactions steps have been shown to be catalyzed by a single bifunctional polypeptide: GDP-4-keto-6-deoxymannose-3,5-epimerase-4-reductase [PMID 12881408, 9525924, 8910301]. The coexpression of Arabidopsis thaliana MUR1 and GER1 (encoding for GDP-4-keto-6-deoxymannose-3,5-epimerase-4-reductase) genes in yeast cells led to the production of GDP-Fuc from GDP-Man [PMID 12881408].

Steps:
1. GDP-α-D-mannose => GDP-4-dehydro-α-D-rhamnose + H2O (EC 4.2.1.47; GDPMANDEHYDRA-RXN)
   enzyme: GDP-mannose 4,6-dehydratase, encoded by Zm00001eb270090, Zm00001eb377770
2. GDP-4-dehydro-α-D-rhamnose => GDP-4-dehydro-6-deoxy-β-L-galactose (EC 5; FCLEPIM-RXN)
   no enzyme is linked to this step in the database
3. GDP-4-dehydro-6-deoxy-β-L-galactose + NADPH + H+ => GDP-β-L-fucose + NADP+ (EC 1; FCLREDUCT-RXN)
   no enzyme is linked to this step in the database

Genes (2): Zm00001eb270090, Zm00001eb377770
